Cooperation of PDCL (PhLP1) and TRiC/CCT in G-protein beta folding

Organism: Drosophila melanogaster
Source: Reactome R-DME-6814122

Inferred computationally, by protein orthology, from the curated human pathway; names of forms and residue numbers follow that pathway's proteins.

References, PMID: 25675501, 16717095, 23637185, 15889144, 19376773, 17363375, 25659125, 26613416, 16702223

Part of: Chaperonin-mediated protein folding

Steps in order:

1. TRiC/CCT binds unfolded G-protein beta subunit
Unfolded GNB + CCT/TRiC:ADP -> Unfolded G-protein beta subunit:CCT/TRiC:ADP
Takes place in: cytosol
Where:
  Unfolded GNB = any of Homologues of GNB1, Gbeta13F(2-340), Homologues of GNB3, Gbeta5
  Homologues of GNB1 = any of Gbeta13F(2-340), Gbeta76C(2-340)
  Homologues of GNB3 = any of Gbeta13F(1-340), Gbeta76C(1-340)
  CCT/TRiC:ADP = complex of CCT8, CCT2, CCT6, CCT1, CCT4, CCT5, 8 ADP, CCT7, CCT3
  Unfolded G-protein beta subunit:CCT/TRiC:ADP = complex of Unfolded GNB, CCT/TRiC:ADP
References, PMID: 25675501, 16702223
Followed by: step 2

2. ATP binds G-protein beta associated TRiC/CCT
ATP + Unfolded G-protein beta subunit:CCT/TRiC:ADP -> Unfolded G-protein beta subunit:CCT/TRiC:ATP + ADP
Takes place in: cytosol
Where:
  Unfolded G-protein beta subunit:CCT/TRiC:ATP = complex of CCT/TriC:ATP, Unfolded GNB
  CCT/TriC:ATP = complex of 8 ATP, CCT8, CCT2, CCT6, CCT1, CCT4, CCT5, CCT7, CCT3
References, PMID: 9153422
Followed by: step 3

3. ATP hydrolysis promotes folding of G-protein beta by TRiC/CCT
Unfolded G-protein beta subunit:CCT/TRiC:ATP -> Unfolded G-protein beta subunit:CCT/TRiC:ADP + Pi
Takes place in: cytosol
References, PMID: 25675501, 16717095, 15889144
Followed by: step 5

4. CK2 phosphorylates PDCL
PDCL (CG7650) + 4 ATP -> 4 ADP + phospho-PhLP1 (CG7650)
Takes place in: cytosol
Catalysed by: Casein kinase II, protein serine/threonine kinase activity (EC 2.7.11.-)
Where:
  phospho-PhLP1 (CG7650): with O-phospho-L-serine at 18, O-phospho-L-serine at 19, O-phospho-L-serine at 20, O-phospho-L-serine at 25
  Casein kinase II = complex of 2 CSNK2(A1:A1/A1:A2/A2:A2), 2 CkIIbeta
  CSNK2(A1:A1/A1:A2/A2:A2) = any of CSNK2A1 dimer, CSNK2A2 dimer, CSNK2A1:CSNK2A2
  CSNK2A1 dimer = complex of 2 CSNK2A1 (CkIIalpha)
  CSNK2A2 dimer = complex of 2 CSNK2A2 (CkIIalpha)
  CSNK2A1:CSNK2A2 = complex of CSNK2A2 (CkIIalpha), CSNK2A1 (CkIIalpha)
References, PMID: 16717095, 15889144
Followed by: step 5

5. PDCL binds G-protein beta and TRiC/CCT
Unfolded G-protein beta subunit:CCT/TRiC:ADP + phospho-PhLP1 (CG7650) -> p-S18,S19,S20,S25-PDCL:Partially folded G-protein beta subunit:CCT/TRiC:ADP
Takes place in: cytosol
Where:
  p-S18,S19,S20,S25-PDCL:Partially folded G-protein beta subunit:CCT/TRiC:ADP = complex of Unfolded G-protein beta subunit:CCT/TRiC:ADP, phospho-PhLP1 (CG7650)
References, PMID: 25675501, 16717095, 15889144
Followed by: step 6, step 9

6. PDCL promotes G-protein beta 5 folding
p-S18,S19,S20,S25-PDCL:Partially folded GNB5:CCT/TRiC:ADP -> GNB5:CCT/TRiC:ADP + phospho-PhLP1 (CG7650)
Takes place in: cytosol
Where:
  p-S18,S19,S20,S25-PDCL:Partially folded GNB5:CCT/TRiC:ADP = complex of GNB5:CCT/TRiC:ADP, phospho-PhLP1 (CG7650)
  GNB5:CCT/TRiC:ADP = complex of Gbeta5, CCT/TRiC:ADP
References, PMID: 19376773
Followed by: step 7

7. RGS proteins bind GNB5 and CCT/TRiC
GNB5:CCT/TRiC:ADP [cytosol] + RGS7,RGS9,(RGS6,RGS11) [plasma membrane] -> RGS7,RGS9,(RGS6,RGS11):GNB5:CCT/TRiC:ADP [plasma membrane]
Where:
  RGS7,RGS9,(RGS6,RGS11) = any of RSG7(1-495), RGS9 (CG42450)
  RGS7,RGS9,(RGS6,RGS11):GNB5:CCT/TRiC:ADP = complex of GNB5:CCT/TRiC:ADP, RGS7,RGS9,(RGS6,RGS11)
References, PMID: 19376773, 25659125
Followed by: step 8

8. Release of GNB5:RGS dimers from CCT/TRiC
RGS7,RGS9,(RGS6,RGS11):GNB5:CCT/TRiC:ADP [plasma membrane] -> GNB5:(RGS7,RGS9,(RGS6,RGS11)) [plasma membrane] + CCT/TRiC:ADP [cytosol]
Where:
  GNB5:(RGS7,RGS9,(RGS6,RGS11)) = complex of Gbeta5, RGS7,RGS9,(RGS6,RGS11)
References, PMID: 19376773, 25659125

9. PDCL releases folded G-beta from TRiC/CCT
p-S18,S19,S20,S25-PDCL:Partially folded G-protein beta 1-4:CCT/TRiC:ADP -> p-S18,S19,S20,S25-PDCL:G-protein beta 1-4 subunit + CCT/TRiC:ADP
Takes place in: cytosol
Where:
  p-S18,S19,S20,S25-PDCL:Partially folded G-protein beta 1-4:CCT/TRiC:ADP = complex of phospho-PhLP1 (CG7650), Partially folded G-protein beta 1-4:CCT/TRiC:ADP
  Partially folded G-protein beta 1-4:CCT/TRiC:ADP = complex of CCT/TRiC:ADP, GNB1,GNB2,GNB3,GNB4
  GNB1,GNB2,GNB3,GNB4 = any of Homologues of GNB1, Gbeta13F(2-340), Homologues of GNB3
  p-S18,S19,S20,S25-PDCL:G-protein beta 1-4 subunit = complex of GNB1,GNB2,GNB3,GNB4, phospho-PhLP1 (CG7650)
References, PMID: 25675501, 16717095, 15889144, 19376773

Participating genes (16): CCT1, CCT2, CCT3, CCT4, CCT5, CCT6, CCT7, CCT8, CG42450, CG7650, CkIIalpha, CkIIbeta, Gbeta13F, Gbeta5, Gbeta76C, RSG7